MapMan bin: 28 > 1 > 2 > 1
Species: Solanum tuberosum
Database: MapMan bin assignment (Mercator4 v7, UniTato)
Identifier: 28.1.2.1
Parent bin: Plant reproduction > gametogenesis > female gametophyt

Genes assigned to this bin (3):
- Soltu.DM.12G025500
- Soltu.DM.11G017460
- Soltu.DM.11G017450
